Selenocysteinyl-tRNA(Sec) biosynthesis in Haloferax massiliensis

Class: Aminoacyl-tRNA biosynthesis. Proteins placed by automatic annotation (unreviewed entries).

Sub-pathway: L-seryl-tRNA(Sec) from L-serine and tRNA(Sec)
Step 1 of 1: serine--tRNA ligase (EC 6.1.1.11). Genes: serS (BN996_00336, A0A0D6JLW5)
  tRNA(Ser) + L-serine + ATP = L-seryl-tRNA(Ser) + AMP + diphosphate + H(+) [RHEA:12292]
  tRNA(Sec) + L-serine + ATP = L-seryl-tRNA(Sec) + AMP + diphosphate + H(+) [RHEA:42580]
